# Cell wall organisation > cutin and suberin > alkyl-hydrocinnamate biosynthesis > feruroyl-coenzyme A transferase

Organism: Malus domestica
Source: MapMan bin assignment (PLAZA 5.0)

Genes assigned to this bin (4):
MD06G1137500, MD09G1007600, MD14G1152300, MD17G1011500

Identifier: 21.9.2.1
Parent bin: Cell wall organisation > cutin and suberin > alkyl-hydrocinnamate biosynthesis
